A KEGG organism pathway
Organism: Neochlamydia sp. S13 (Prokaryotes > Bacteria > Chlamydiota > Neochlamydia)
The steps and any description are KEGG's general ones. This genome's genes are matched to them by orthology.

## Reactions
  3-Methyl-2-oxobutanoic acid => L-Valine. L-Valine + H2O + NAD+ <=> 3-Methyl-2-oxobutanoic acid + Ammonia + NADH + H+ (R01434, EC 1.4.1.9). Catalysed by leucine dehydrogenase: NCS13_1_1392.
  (S)-3-Methyl-2-oxopentanoic acid => L-Isoleucine. L-Isoleucine + NAD+ + H2O <=> (S)-3-Methyl-2-oxopentanoic acid + Ammonia + NADH + H+ (R02196, EC 1.4.1.9). Catalysed by leucine dehydrogenase: NCS13_1_1392.
  L-Leucine <=> 4-Methyl-2-oxopentanoate. L-Leucine + H2O + NAD+ <=> 4-Methyl-2-oxopentanoate + Ammonia + NADH + H+ (R01088, EC 1.4.1.9). Catalysed by leucine dehydrogenase: NCS13_1_1392.

The pathway described above: Valine, leucine and isoleucine biosynthesis - Neochlamydia sp. S13
KEGG pathway ney00290
Class: Metabolism > Amino acid metabolism
